Organism: Aegilops tauschii
Source: MapMan bin assignment (PLAZA 5.0)

Genes assigned to this bin (2):
- AET7Gv20161400
- AET3Gv20779300

MapMan bin: Cell cycle organisation > mitosis and meiosis > sister chromatid separation > spindle assembly checkpoint machinery > checkpoint protein (TANMEI)
Identifier: 13.3.4.5.7
Parent bin: Cell cycle organisation > mitosis and meiosis > sister chromatid separation > spindle assembly checkpoint machinery
